L-valine degradation in Fusarium circinatum

Class: Amino-acid degradation. Proteins placed by automatic annotation (unreviewed entries).

Member: 3-hydroxyisobutyrate dehydrogenase (EC 1.1.1.31). Genes: FCIRC_4218 (A0A8H5U724)
  3-hydroxy-2-methylpropanoate + NAD(+) = 2-methyl-3-oxopropanoate + NADH + H(+) [RHEA:17681]
